EMBL GEMs Streptomyces atratus OK008: Starch and sucrose metabolism
Organism: Streptomyces atratus OK008
3 reactions and 3 genes.
The model file names no subsystems; reactions are grouped by the subsystem or pathway that their identifiers have in BiGG, VMH, KEGG or MetaCyc, so a group may be only a fragment of its pathway.

1. Beta-glucosidase, EC 3.2.1.74
   H2O + Cellobiose → 2 D-Glucose  (cytosol)
   Genes: WP_037698400.1

2. Beta-fructofuranosidase
   H2O + Alpha,alpha'-Trehalose 6-phosphate → D-Fructose + D-Glucose 6-phosphate  (cytosol)
   Genes: WP_037698633.1

3. Alpha glucosidase, EC 3.2.1.20
   H2O + Maltose → 2 D-Glucose  (cytosol)
   Genes: WP_037693866.1

Genes: WP_037698400.1, WP_037698633.1, WP_037693866.1